Organism: Arabidopsis thaliana
Source: MapMan bin assignment (Mercator4 X4, Ensembl Plants 39)

Genes assigned to this bin (1):
- WDR5b (Transducin/WD40 repeat-like superfamily protein)

MapMan bin: Chromatin organisation > histone modifications > histone lysine methylation/demethylation > COMPASS histone trimethylation complex > WDR5 component
Identifier: 12.3.3.2.3
Parent bin: Chromatin organisation > histone modifications > histone lysine methylation/demethylation > COMPASS histone trimethylation complex
